Organism: Tilletia indica. Proteins placed by automatic annotation (unreviewed entries).

Sub-pathway: L-threonine from L-aspartate
Step 3 of 5: homoserine dehydrogenase (EC 1.1.1.3). Genes: A4X13_0g7586 (A0A177TTL7)
  L-homoserine + NADP(+) = L-aspartate 4-semialdehyde + NADPH + H(+) [RHEA:15761]
Step 4 of 5: homoserine kinase (EC 2.7.1.39). Genes: A4X13_0g5929 (A0A177TK37)
  L-homoserine + ATP = O-phospho-L-homoserine + ADP + H(+) [RHEA:13985]

Not placed at a step:
Other members. Genes: A4X13_0g1722 (A0A177TKJ0)

Pathway: L-threonine biosynthesis (amino-acid biosynthesis) in Tilletia indica.
